Molybdopterin biosynthesis in Kribbella jejuensis

Class: Cofactor biosynthesis. Proteins placed by automatic annotation (unreviewed entries).

Member: molybdopterin molybdotransferase (EC 2.10.1.1). Genes: FB475_1719 (A0A542EQG7), FB475_3852 (A0A542EWE5)
  adenylyl-molybdopterin + molybdate = Mo-molybdopterin + AMP + H(+) [RHEA:35047]
Member: GTP 3',8-cyclase (EC 4.1.99.22). Genes: moaA (FB475_6612, A0A542DV69)
  GTP + AH2 + S-adenosyl-L-methionine = (8S)-3',8-cyclo-7,8-dihydroguanosine 5'-triphosphate + 5'-deoxyadenosine + L-methionine + A + H(+) [RHEA:49576]
Member: cyclic pyranopterin monophosphate synthase (EC 4.6.1.17). Genes: moaC (FB475_1718, A0A542EQZ4)
  (8S)-3',8-cyclo-7,8-dihydroguanosine 5'-triphosphate = cyclic pyranopterin phosphate + diphosphate [RHEA:49580]
Other members. Genes: FB475_1717 (A0A542EQI9)
